# Lysine biosynthesis - Kocuria sp. KD4
KEGG pathway kod00300
Organism: Kocuria sp. KD4 (Prokaryotes > Bacteria > Actinomycetota > Kocuria)
Derived from the reference map by orthology, which does not show that the pathway is active here.
Class: Metabolism > Amino acid metabolism

Lysine biosynthesis, succinyl-DAP pathway, aspartate => lysine (module M00016, complete in this genome)
(1) L-Aspartate => 4-Phospho-L-aspartate. ATP + L-Aspartate <=> ADP + 4-Phospho-L-aspartate (R00480, EC 2.7.2.4). Catalysed by aspartate kinase: HBK84_01510.
(2) 4-Phospho-L-aspartate => L-Aspartate 4-semialdehyde. L-Aspartate 4-semialdehyde + Orthophosphate + NADP+ <=> 4-Phospho-L-aspartate + NADPH + H+ (R02291, EC 1.2.1.11). Catalysed by aspartate-semialdehyde dehydrogenase: asd (HBK84_03105).
(3) L-Aspartate 4-semialdehyde => (2S,4S)-4-Hydroxy-2,3,4,5-tetrahydrodipicolinate. L-Aspartate 4-semialdehyde + Pyruvate <=> (2S,4S)-4-Hydroxy-2,3,4,5-tetrahydrodipicolinate + H2O (R10147, EC 4.3.3.7). Catalysed by 4-hydroxy-tetrahydrodipicolinate synthase: HBK84_06430, dapA (HBK84_08480).
(4) (2S,4S)-4-Hydroxy-2,3,4,5-tetrahydrodipicolinate => 2,3,4,5-Tetrahydrodipicolinate. 2,3,4,5-Tetrahydrodipicolinate + NAD+ + H2O <=> (2S,4S)-4-Hydroxy-2,3,4,5-tetrahydrodipicolinate + NADH + H+ (R04198, EC 1.17.1.8). Catalysed by 4-hydroxy-tetrahydrodipicolinate reductase: HBK84_08490. Alternatively: 2,3,4,5-Tetrahydrodipicolinate + NADP+ + H2O <=> (2S,4S)-4-Hydroxy-2,3,4,5-tetrahydrodipicolinate + NADPH + H+ (R04199, EC 1.17.1.8). Catalysed by 4-hydroxy-tetrahydrodipicolinate reductase: HBK84_08490.
(5) 2,3,4,5-Tetrahydrodipicolinate => N-Succinyl-2-L-amino-6-oxoheptanedioate. Succinyl-CoA + 2,3,4,5-Tetrahydrodipicolinate + H2O <=> CoA + N-Succinyl-2-L-amino-6-oxoheptanedioate (R04365, EC 2.3.1.117). Catalysed by 2,3,4,5-tetrahydropyridine-2,6-dicarboxylate N-succinyltransferase: dapD (HBK84_04395).
(6) N-Succinyl-2-L-amino-6-oxoheptanedioate <=> N-Succinyl-LL-2,6-diaminoheptanedioate. N-Succinyl-LL-2,6-diaminoheptanedioate + 2-Oxoglutarate <=> N-Succinyl-2-L-amino-6-oxoheptanedioate + L-Glutamate (R04475, EC 2.6.1.17). Catalysed by acetylornithine/N-succinyldiaminopimelate aminotransferase: HBK84_08300; N-succinyldiaminopimelate aminotransferase: HBK84_05400.
(7) N-Succinyl-LL-2,6-diaminoheptanedioate => LL-2,6-Diaminoheptanedioate. N-Succinyl-LL-2,6-diaminoheptanedioate + H2O <=> Succinate + LL-2,6-Diaminoheptanedioate (R02734, EC 3.5.1.18). Catalysed by succinyl-diaminopimelate desuccinylase: HBK84_04400, HBK84_10640.
(8) LL-2,6-Diaminoheptanedioate <=> meso-2,6-Diaminoheptanedioate (R02735, EC 5.1.1.7). Catalysed by diaminopimelate epimerase: HBK84_08425.
(9) meso-2,6-Diaminoheptanedioate => L-Lysine. meso-2,6-Diaminoheptanedioate <=> L-Lysine + CO2 (R00451, EC 4.1.1.20). Catalysed by diaminopimelate decarboxylase: lysA (HBK84_04975).

Further reactions
2-Oxoadipate <=> L-2-Aminoadipate. L-2-Aminoadipate + 2-Oxoglutarate <=> 2-Oxoadipate + L-Glutamate (R01939, EC 2.6.1.39). Catalysed by 2-aminoadipate transaminase: HBK84_10395, HBK84_10635, HBK84_11525, HBK84_12030.
meso-2,6-Diaminoheptanedioate => UDP-N-acetylmuramoyl-L-alanyl-gamma-D-glutamyl-meso-2,6-diaminopimelate. ATP + UDP-N-acetylmuramoyl-L-alanyl-D-glutamate + meso-2,6-Diaminoheptanedioate <=> ADP + Orthophosphate + UDP-N-acetylmuramoyl-L-alanyl-gamma-D-glutamyl-meso-2,6-diaminopimelate (R02788, EC 6.3.2.13). Catalysed by UDP-N-acetylmuramoyl-L-alanyl-D-glutamate--2,6-diaminopimelate ligase: HBK84_07865.
UDP-N-acetylmuramoyl-L-alanyl-gamma-D-glutamyl-meso-2,6-diaminopimelate => UDP-N-acetylmuramoyl-L-alanyl-D-glutamyl-6-carboxy-L-lysyl-D-alanyl-D-alanine. ATP + UDP-N-acetylmuramoyl-L-alanyl-gamma-D-glutamyl-meso-2,6-diaminopimelate + D-Alanyl-D-alanine <=> ADP + Orthophosphate + UDP-N-acetylmuramoyl-L-alanyl-D-glutamyl-6-carboxy-L-lysyl-D-alanyl-D-alanine (R04617, EC 6.3.2.10). Catalysed by UDP-N-acetylmuramoyl-tripeptide--D-alanyl-D-alanine ligase: HBK84_07860.
L-Homoserine <=> L-Aspartate 4-semialdehyde. L-Homoserine + NAD+ <=> L-Aspartate 4-semialdehyde + NADH + H+ (R01773, EC 1.1.1.3). Catalysed by homoserine dehydrogenase: HBK84_04980.
L-Homoserine <=> L-Aspartate 4-semialdehyde. L-Homoserine + NADP+ <=> L-Aspartate 4-semialdehyde + NADPH + H+ (R01775, EC 1.1.1.3). Catalysed by homoserine dehydrogenase: HBK84_04980.

Modules complete in this genome
Lysine biosynthesis, succinyl-DAP pathway, aspartate => lysine (M00016)
